L-tryptophan biosynthesis in Pseudothauera rhizosphaerae

Class: Amino-acid biosynthesis. Proteins placed by automatic annotation (unreviewed entries).

Sub-pathway: L-tryptophan from chorismate
Step 1 of 5: anthranilate synthase (EC 4.1.3.27). Genes: trpE (E6O51_09495, A0A4S4AR75)
  chorismate + L-glutamine = anthranilate + pyruvate + L-glutamate + H(+) [RHEA:21732]
Step 2 of 5: anthranilate phosphoribosyltransferase (EC 2.4.2.18). Genes: trpD (E6O51_09460, A0A4S4APN9)
  N-(5-phospho-beta-D-ribosyl)anthranilate + diphosphate = 5-phospho-alpha-D-ribose 1-diphosphate + anthranilate [RHEA:11768]
Step 3 of 5: phosphoribosylanthranilate isomerase (EC 5.3.1.24). Genes: trpF (E6O51_05795, A0A4S4ARM2)
  N-(5-phospho-beta-D-ribosyl)anthranilate = 1-(2-carboxyphenylamino)-1-deoxy-D-ribulose 5-phosphate [RHEA:21540]
Step 4 of 5: indole-3-glycerol-phosphate synthase (EC 4.1.1.48). Genes: trpC (E6O51_09455, A0A4S4APN8)
  1-(2-carboxyphenylamino)-1-deoxy-D-ribulose 5-phosphate + H(+) = (1S,2R)-1-C-(indol-3-yl)glycerol 3-phosphate + CO2 + H2O [RHEA:23476]
Step 5 of 5: tryptophan synthase (EC 4.2.1.20). Genes: trpB (E6O51_10560, A0A4S4ANN1), trpA (E6O51_05805, A0A4S4ARS4), trpB (E6O51_05800, A0A4S4ASV2)
  (1S,2R)-1-C-(indol-3-yl)glycerol 3-phosphate + L-serine = D-glyceraldehyde 3-phosphate + L-tryptophan + H2O [RHEA:10532]
